Protein export - Cellulomonas dongxiuzhuiae
KEGG pathway cdon03060
Organism: Cellulomonas dongxiuzhuiae (Prokaryotes > Bacteria > Actinomycetota > Cellulomonas)
Projected from a reference pathway through KEGG orthologs, so not all of it need apply to this organism.
Only part of this genome's gene assignments is listed here.
Class: Genetic Information Processing > Folding, sorting and degradation

Genes
- ffs (KKR89_15755): signal recognition particle 4.5S RNA [K01983]
- secA (KKR89_11670): preprotein translocase subunit SecA [K03070; EC 7.4.2.8]
- secD (KKR89_08880): preprotein translocase subunit SecD [K03072]
- secE (KKR89_13270): preprotein translocase subunit SecE [K03073]
- secF (KKR89_08885): preprotein translocase subunit SecF [K03074]
- secG (KKR89_09730): preprotein translocase subunit SecG [K03075]
- secY (KKR89_13035): preprotein translocase subunit SecY [K03076]
- lepB (KKR89_07200): signal peptidase I [K03100; EC 3.4.21.89]
- lspA (KKR89_07815): signal peptidase II [K03101; EC 3.4.23.36]
- ffh (KKR89_07160): signal recognition particle protein [K03106; EC 3.6.5.4]
- ftsY (KKR89_07140): fused signal recognition particle receptor [K03110]
- tatA (KKR89_09250): sec-independent protein translocase protein TatA [K03116]
- tatC (KKR89_09255): sec-independent protein translocase protein TatC [K03118]
- yajC (KKR89_08875): preprotein translocase subunit YajC [K03210]
- yidC (KKR89_18060): YidC/Oxa1 family membrane protein insertase [K03217]
- KKR89_03410: signal peptidase I [K13280; EC 3.4.21.89]
- KKR89_13055: signal peptidase I [K13280; EC 3.4.21.89]
- KKR89_13985: signal peptidase I [K13280; EC 3.4.21.89]
- KKR89_14230: signal peptidase I [K13280; EC 3.4.21.89]
